One subsystem of 1206721.4 (emmamglass/ProbioticsAndWomensHealth), a genome-scale metabolic model of Nocardia asiatica NBRC 100129: 3 reactions and 18 genes.
The model file names no subsystems; reactions are grouped by the subsystem or pathway that their identifiers have in BiGG, VMH, KEGG or MetaCyc, so a group may be only a fragment of its pathway.
The model names genes by KEGG entries, such as scu:SCE1572_03395. These are probably homologs, not this organism's own genes.

1. Retinol Dehydrogenase, EC 1.1.1.1, 1.1.1.105
   Retinol + NAD ⇌ Retinal + NADH + H+  (cytosol)
   Genes: scu:SCE1572_03395 or noz:DMB37_06215 or msm:MSMEG_6616 or nfa:NFA_38820 or hya:HY04AAS1_1631 or noz:DMB37_13060 or nfa:NFA_35620 or nah:F5544_20310 or btk:BT9727_0165 or scl:sce0475 or nad:NCTC11293_02548 or bts:Btus_1061 or dalk:DSCA_16220 or bll:BLJ_0603 or paru:CYR75_05220

2. Retinol: Nadp+ Oxidoreductase, EC 1.1.1.-, 1.1.1.300
   NADP + Retinol ⇌ NADPH + H+ + Retinal  (cytosol)
   Genes: hoh:Hoch_2073 or mym:A176_006118 or cmr:Cycma_4093

3. rxn11894, EC 1.1.1.-
   9-cis-Retinol + NADP ⇌ 9-cis-Retinal + NADPH + H+  (cytosol)
   Genes: hoh:Hoch_2073 or mym:A176_006118 or cmr:Cycma_4093

Genes: scu:SCE1572_03395, noz:DMB37_06215, msm:MSMEG_6616, nfa:NFA_38820, hya:HY04AAS1_1631, noz:DMB37_13060, nfa:NFA_35620, nah:F5544_20310, btk:BT9727_0165, scl:sce0475, nad:NCTC11293_02548, bts:Btus_1061, dalk:DSCA_16220, bll:BLJ_0603, paru:CYR75_05220, hoh:Hoch_2073, mym:A176_006118, cmr:Cycma_4093

Subsystem: Retinol metabolism